Organism: Tepidibacter thalassicus DSM 15285. Proteins placed by automatic annotation (unreviewed entries).

Sub-pathway: L-proline from L-glutamate 5-semialdehyde
Step 1 of 1: pyrroline-5-carboxylate reductase (EC 1.5.1.2). Genes: proC (SAMN02744040_00294, A0A1M5NYQ1)
  L-proline + NAD(+) = (S)-1-pyrroline-5-carboxylate + NADH + 2 H(+) [RHEA:14105]
  L-proline + NADP(+) = (S)-1-pyrroline-5-carboxylate + NADPH + 2 H(+) [RHEA:14109]

Pathway: L-proline biosynthesis (amino-acid biosynthesis) in Tepidibacter thalassicus DSM 15285.
